# Other glycan degradation - Henckelia pumila
KEGG pathway hpum00511
Organism: Henckelia pumila (Eukaryotes > Plants > Eudicots > African violet family)
Derived from the reference map by orthology, which does not show that the pathway is active here.
Only part of this genome's gene assignments is listed here.
Class: Metabolism > Glycan biosynthesis and metabolism

## Genes
  140886123: beta-galactosidase [K01190; EC 3.2.1.23]
  140861606: alpha-mannosidase-like isoform X1 [K01191; EC 3.2.1.24]
  140882705: probable alpha-mannosidase At5g13980 [K01191; EC 3.2.1.24]
  140863071: mannosyl-glycoprotein endo-beta-N-acetylglucosaminidase [K01227; EC 3.2.1.96]
  140881888: N4-(beta-N-acetylglucosaminyl)-L-asparaginase [K01444; EC 3.5.1.26]
  140875825: non-lysosomal glucosylceramidase [K17108; EC 3.2.1.45]
